DUMP biosynthesis in Allostigmatella aurantiaca DW4/3-1

Class: Pyrimidine metabolism. Proteins placed by automatic annotation (unreviewed entries).

Sub-pathway: dUMP from dCTP (dUTP route)
Step 2 of 2: dUTP diphosphatase (EC 3.6.1.23). Genes: dut (STAUR_6185, Q09BV0)
  dUTP + H2O = dUMP + diphosphate + H(+) [RHEA:10248]
